Entner-Doudoroff pathway in Thermotoga maritima MSB8

Genome GCF_000008545.1 (Thermotogota); 1 of 1 orthologous groups present.

- Eda, 2-keto-3-deoxy-6-phosphogluconate aldolase (COG0800; EC 4.1.2.14): TM_RS00305 (WP_004082560.1, 203 aa)
